Glyoxylate Metabolism in Glutamicibacter arilaitensis Re117
Subsystem of EMBL GEMs Glutamicibacter arilaitensis Re117, a genome-scale metabolic model of Glutamicibacter arilaitensis Re117. It holds 4 reactions and 3 genes.
The model file names no subsystems; reactions are grouped by the subsystem or pathway that their identifiers have in BiGG, VMH, KEGG or MetaCyc, so a group may be only a fragment of its pathway.

1. Glyoxalate carboligase (GLXCL), EC 4.1.1.47
   2 Glyoxylate + H+ → 2-Hydroxy-3-oxopropanoate + CO2  (cytosol)
   Genes: gcl

2. Glycerate kinase (GLYCK), EC 2.7.1.31
   ATP + (R)-Glycerate → 3-Phospho-D-glycerate + ADP + H+  (cytosol)
   Genes: AARI_RS17625

3. Glycolate dehydrogenase (NAD) (GLYCLTDx), EC 1.1.1.79
   Glyoxylate + H+ + NADH → Glycolate + NAD+  (cytosol)
   Genes: AARI_RS07455

4. Glycolate dehydrogenase (NADP) (GLYCLTDy), EC 1.1.1.79
   Glyoxylate + H+ + NADPH → Glycolate + NADP+  (cytosol)
   Genes: AARI_RS07455